Organism: Actinotalea ferrariae CF5-4. Proteins placed by automatic annotation (unreviewed entries).

Sub-pathway: FMN from riboflavin (ATP route)
Step 1 of 1: riboflavin kinase (EC 2.7.1.26); FAD synthase (EC 2.7.7.2). Genes: N866_04470 (A0A021VV10)
  riboflavin + ATP = FMN + ADP + H(+) [RHEA:14357]
  FMN + ATP + H(+) = FAD + diphosphate [RHEA:17237]

Pathway: FMN biosynthesis (cofactor biosynthesis) in Actinotalea ferrariae CF5-4.
